Organism: Oryza sativa Kitaake
Source: MapMan bin assignment (PLAZA 5.0)

Genes assigned to this bin (2):
- OsKitaake04g165400
- OsKitaake09g073000

MapMan bin: Protein biosynthesis > organelle machinery > plastidial ribosome > small ribosomal subunit proteome > component psRPS19
Identifier: 17.7.2.2.19
Parent bin: Protein biosynthesis > organelle machinery > plastidial ribosome > small ribosomal subunit proteome
